NAD(+) biosynthesis in Trichodelitschia bisporula

Class: Cofactor biosynthesis. Proteins placed by automatic annotation (unreviewed entries).

Sub-pathway: nicotinate D-ribonucleotide from nicotinate
Step 1 of 1: nicotinate phosphoribosyltransferase (EC 6.3.4.21). Genes: EJ06DRAFT_527690 (A0A6G1I348)
  5-phospho-alpha-D-ribose 1-diphosphate + nicotinate + ATP + H2O = nicotinate beta-D-ribonucleotide + ADP + phosphate + diphosphate [RHEA:36163]

Sub-pathway: quinolinate from L-kynurenine
Step 1 of 3: kynurenine 3-monooxygenase (EC 1.14.13.9). Genes: BNA4 (EJ06DRAFT_527797, A0A6G1I424)
  L-kynurenine + NADPH + O2 + H(+) = 3-hydroxy-L-kynurenine + NADP(+) + H2O [RHEA:20545]
Step 2 of 3: kynureninase (EC 3.7.1.3). Genes: BNA5 (EJ06DRAFT_532186, A0A6G1HRG8)
  L-kynurenine + H2O = anthranilate + L-alanine + H(+) [RHEA:16813]
  3-hydroxy-L-kynurenine + H2O = 3-hydroxyanthranilate + L-alanine + H(+) [RHEA:25143]
Step 3 of 3: 3-hydroxyanthranilate 3,4-dioxygenase (EC 1.13.11.6). Genes: BNA1 (EJ06DRAFT_533221, A0A6G1HP43)
  3-hydroxyanthranilate + O2 = (2Z,4Z)-2-amino-3-carboxymuconate 6-semialdehyde [RHEA:17953]

Sub-pathway: nicotinate D-ribonucleotide from quinolinate
Step 1 of 1: nicotinate-nucleotide diphosphorylase (carboxylating) (EC 2.4.2.19). Genes: EJ06DRAFT_549403 (A0A6G1HWB3)
  nicotinate beta-D-ribonucleotide + CO2 + diphosphate = quinolinate + 5-phospho-alpha-D-ribose 1-diphosphate + 2 H(+) [RHEA:12733]

Sub-pathway: deamido-NAD(+) from nicotinate D-ribonucleotide
Step 1 of 1: nicotinate-nucleotide adenylyltransferase (EC 2.7.7.18); nicotinamide-nucleotide adenylyltransferase (EC 2.7.7.1). Genes: EJ06DRAFT_478595 (A0A6G1HU02)
  nicotinate beta-D-ribonucleotide + ATP + H(+) = deamido-NAD(+) + diphosphate [RHEA:22860]
  beta-nicotinamide D-ribonucleotide + ATP + H(+) = diphosphate + NAD(+) [RHEA:21360]

Sub-pathway: NAD(+) from deamido-NAD(+) (L-Gln route)
Step 1 of 1: NAD(+) synthase (glutamine-hydrolyzing) (EC 6.3.5.1). Genes: EJ06DRAFT_528152 (A0A6G1I4K0)
  deamido-NAD(+) + L-glutamine + ATP + H2O = L-glutamate + AMP + diphosphate + NAD(+) + H(+) [RHEA:24384]
